Target: A0A8I6ASK6
Organism: Rattus norvegicus (translated from human by orthology)
Evidence: text mining, prediction, high-throughput screens or automatic expansion of pathway diagrams; not curated as such by hand
Identifier: A0A8I6ASK6

Text-mined or predicted regulation:
Mafb (Transcription factor MafB) induces transcription of A0A8I6ASK6 [GEREDB; PMID 16127159]
Spic induces transcription of A0A8I6ASK6 [GEREDB; PMID 16127159]
Transcription factors without a cited paper, each regulates transcription of A0A8I6ASK6: A0A8I5ZMQ8, Egr1, Fos [PAZAR, DoRothEA confidence D]; Foxp1 [JASPAR, PAZAR, DoRothEA confidence C]